A KEGG organism pathway
Organism: Octopus bimaculoides (California two-spot octopus) (Eukaryotes > Animals > other Protostomes > Mollusks)
The steps and any description are KEGG's general ones. This genome's genes are matched to them by orthology.

## Genes
  106870855: beta-galactosidase [K12309; EC 3.2.1.23]
  106868116: beta-hexosaminidase subunit alpha [K12373; EC 3.2.1.52]
  106867497: beta-hexosaminidase isoform X1 [K12373; EC 3.2.1.52]
  106883537: N,N'-diacetylchitobiase [K12373; EC 3.2.1.52]
  106870398: beta-hexosaminidase subunit beta [K12373; EC 3.2.1.52]
  106875884: beta-hexosaminidase [K12373; EC 3.2.1.52]
  106878756: beta-hexosaminidase subunit beta [K12373; EC 3.2.1.52]
  106882370: hexosaminidase D isoform X2 [K14459; EC 3.2.1.52]
  106870647: alpha-mannosidase 2C1 [K01191; EC 3.2.1.24]
  106880534: lysosomal alpha-mannosidase [K12311; EC 3.2.1.24]
  106883085: lysosomal alpha-mannosidase [K12311; EC 3.2.1.24]
  106872483: beta-mannosidase [K01192; EC 3.2.1.25]
  106879857: cytosolic endo-beta-N-acetylglucosaminidase isoform X1 [K01227; EC 3.2.1.96]
  106868685: alpha-L-fucosidase isoform X1 [K01206; EC 3.2.1.51]
  106878249: alpha-L-fucosidase-like [K01206; EC 3.2.1.51]
  106878250: alpha-L-fucosidase-like [K01206; EC 3.2.1.51]
  106875965: alpha-L-fucosidase isoform X2 [K01206; EC 3.2.1.51]
  106877605: alpha-L-fucosidase isoform X1 [K01206; EC 3.2.1.51]
  106869677: N(4)-(Beta-N-acetylglucosaminyl)-L-asparaginase [K01444; EC 3.5.1.26]
  106869679: N(4)-(Beta-N-acetylglucosaminyl)-L-asparaginase [K01444; EC 3.5.1.26]
  106878218: lysosomal acid glucosylceramidase isoform X1 [K01201; EC 3.2.1.45]
  106868018: non-lysosomal glucosylceramidase isoform X1 [K17108; EC 3.2.1.45]

This pathway is Other glycan degradation - Octopus bimaculoides (California two-spot octopus).
KEGG pathway obi00511
Class: Metabolism > Glycan biosynthesis and metabolism
